DTDP-L-rhamnose biosynthesis in Aequorivita ciconiae

Class: Carbohydrate biosynthesis. Proteins placed by automatic annotation (unreviewed entries).

Member: dTDP-4-dehydrorhamnose 3,5-epimerase (EC 5.1.3.13). Genes: rfbC (EI546_10915, A0A410G4J1)
  dTDP-4-dehydro-6-deoxy-alpha-D-glucose = dTDP-4-dehydro-beta-L-rhamnose [RHEA:16969]
Member: dTDP-4-dehydrorhamnose reductase (EC 1.1.1.133). Genes: EI546_04515 (A0A410G183), rfbD (EI546_10910, A0A410G7G7)
  dTDP-beta-L-rhamnose + NADP(+) = dTDP-4-dehydro-beta-L-rhamnose + NADPH + H(+) [RHEA:21796]
